Organism: Bambusicola thoracicus. Proteins placed by automatic annotation (unreviewed entries).

Sub-pathway: XMP from IMP
Step 1 of 1: IMP dehydrogenase (EC 1.1.1.205). Genes: CIB84_009825 (A0A2P4SQN7)
  IMP + NAD(+) + H2O = XMP + NADH + H(+) [RHEA:11708]

Pathway: XMP biosynthesis via de novo pathway (purine metabolism) in Bambusicola thoracicus.
